Organism: Eubacterium hominis NSJ-61, genome GCA_014337235.1 (Erysipelotrichia); 5 of 27 orthologous groups of one pathway present.

- GspE, Type II secretion system/type IV pilus assembly ATPase GspE/PulE/PilB (COG2804): H9Q80_18320 (QNM12170.1, 557 aa)
- GspF, Type II secretion system/type IV pilus membrane platform protein GspF/PulF/PilC (COG1459): H9Q80_17325 (QNM11980.1, 365 aa), H9Q80_18075 (QNM12123.1, 341 aa)
- GspO, Type II secretion system/type IV prepilin peptidase GspO/PulO/PilD (COG2165): H9Q80_17335 (QNM11982.1, 127 aa)
- PilJ, PilJ domain of type IV pilus chemoreceptor PilJ (COG6004): H9Q80_15310 (QNM11600.1, 644 aa)
- PilT, Type IV pilus retraction ATPase PilT/PilU (COG2805): H9Q80_18050 (QNM12119.1, 355 aa), H9Q80_18315 (QNM14345.1, 348 aa)
Not found in this genome: EpsS (COG6003), FimT (COG4970), GspC (COG3031), GspD (COG1450), GspL (COG4972), GspM (COG3166), GspN (COG6001), GspO (COG1989), GspS (COG6002), ComE (COG4796), PulJ (COG4795), PilO (COG3167), FimV (COG3170), PilA (COG4969), PilE (COG4968), PilF (COG3063), PilV (COG4967), PilW (COG4966), PilX (COG4726), PilY1 (COG3419), PilX2 (COG6006), PilY2 (COG6005)

Pathway or system: Type II secretion/Type IV pili.
